Ligand: Pag.B01G004019.3.v3.1
Organism: Populus alba x Populus glandulosa

Receptors in cell-cell communication lists:
- Pag.B03G001642.5.v3.1: listed by PlantPhoneDB; from orthologs
- Pag.B10G002183.2.v3.1: listed by PlantPhoneDB; from orthologs